Selenocysteinyl-tRNA(Sec) biosynthesis in Paenibacillus terrae

Class: Aminoacyl-tRNA biosynthesis. Proteins placed by automatic annotation (unreviewed entries).

Sub-pathway: L-seryl-tRNA(Sec) from L-serine and tRNA(Sec)
Step 1 of 1: serine--tRNA ligase (EC 6.1.1.11). Genes: serS (QD47_14620, A0A0D7X1K1)
  tRNA(Sec) + L-serine + ATP = L-seryl-tRNA(Sec) + AMP + diphosphate + H(+) [RHEA:42580]
  tRNA(Ser) + L-serine + ATP = L-seryl-tRNA(Ser) + AMP + diphosphate + H(+) [RHEA:12292]
